MapMan bin: Clade-specific metabolism > Brassicaceae > glucosinolate biosynthesis > methylthioalkylmalate isomerase heterodimer
Species: Oropetium thomaeum
Database: MapMan bin assignment (PLAZA 5.0)
Identifier: 30.1.1.3
Parent bin: Clade-specific metabolism > Brassicaceae > glucosinolate biosynthesis
Child terms with annotated genes: Clade-specific metabolism > Brassicaceae > glucosinolate biosynthesis > methylthioalkylmalate isomerase heterodimer > large subunit (1); Clade-specific metabolism > Brassicaceae > glucosinolate biosynthesis > methylthioalkylmalate isomerase heterodimer > small subunit (1)

Clade-specific metabolism > Brassicaceae > glucosinolate biosynthesis > methylthioalkylmalate isomerase heterodimer > large subunit (1):
Ot_Chr1_g14228

Clade-specific metabolism > Brassicaceae > glucosinolate biosynthesis > methylthioalkylmalate isomerase heterodimer > small subunit (1):
Ot_Chr1_g21260
